DTTP biosynthesis in Pediculus humanus corporis

Class: Pyrimidine metabolism. Proteins placed by automatic annotation (unreviewed entries).

Member: thymidylate synthase (EC 2.1.1.45). Genes: 8238370 (E0VDQ0)
  dUMP + (6R)-5,10-methylene-5,6,7,8-tetrahydrofolate = 7,8-dihydrofolate + dTMP [RHEA:12104]
